Phenylalanine, tyrosine and tryptophan biosynthesis - Komagataeibacter sucrofermentans
KEGG pathway ksu00400
Organism: Komagataeibacter sucrofermentans (Prokaryotes > Bacteria > Alphaproteobacteria > Komagataeibacter)
The steps and any description are KEGG's general ones. This genome's genes are matched to them by orthology.
Class: Metabolism > Amino acid metabolism

Shikimate pathway, phosphoenolpyruvate + erythrose-4P => chorismate (module M00022, complete in this genome)
(1) Phosphoenolpyruvate + D-Erythrose 4-phosphate => 2-Dehydro-3-deoxy-D-arabino-heptonate 7-phosphate. Phosphoenolpyruvate + D-Erythrose 4-phosphate + H2O <=> 2-Dehydro-3-deoxy-D-arabino-heptonate 7-phosphate + Orthophosphate (R01826, EC 2.5.1.54). Catalysed by 3-deoxy-7-phosphoheptulonate synthase: ACM0P6_12475.
(2) 2-Dehydro-3-deoxy-D-arabino-heptonate 7-phosphate => 3-Dehydroquinate. 2-Dehydro-3-deoxy-D-arabino-heptonate 7-phosphate <=> 3-Dehydroquinate + Orthophosphate (R03083, EC 4.2.3.4). Catalysed by shikimate kinase / 3-dehydroquinate synthase: aroB (ACM0P6_12570).
(3) 3-Dehydroquinate <=> 3-Dehydroshikimate. 3-Dehydroquinate <=> 3-Dehydroshikimate + H2O (R03084, EC 4.2.1.10). Catalysed by 3-dehydroquinate dehydratase II: aroQ (ACM0P6_10070).
(4) 3-Dehydroshikimate <=> Shikimate. Shikimate + NADP+ <=> 3-Dehydroshikimate + NADPH + H+ (R02413, EC 1.1.1.25). Catalysed by shikimate dehydrogenase: ACM0P6_00095.
(5) Shikimate => Shikimate 3-phosphate. ATP + Shikimate <=> ADP + Shikimate 3-phosphate (R02412, EC 2.7.1.71). Catalysed by shikimate kinase / 3-dehydroquinate synthase: aroB.
(6) Shikimate 3-phosphate <=> 5-O-(1-Carboxyvinyl)-3-phosphoshikimate. Phosphoenolpyruvate + Shikimate 3-phosphate <=> Orthophosphate + 5-O-(1-Carboxyvinyl)-3-phosphoshikimate (R03460, EC 2.5.1.19). Catalysed by 3-phosphoshikimate 1-carboxyvinyltransferase: aroA (ACM0P6_06405).
(7) 5-O-(1-Carboxyvinyl)-3-phosphoshikimate => Chorismate. 5-O-(1-Carboxyvinyl)-3-phosphoshikimate <=> Chorismate + Orthophosphate (R01714, EC 4.2.3.5). Catalysed by chorismate synthase: aroC (ACM0P6_03340).

Tryptophan biosynthesis, chorismate => tryptophan (module M00023, complete in this genome)
(1) Chorismate => Anthranilate. Chorismate + Ammonia <=> Anthranilate + Pyruvate + H2O (R00985, EC 4.1.3.27). Catalysed by anthranilate synthase component I: trpE (ACM0P6_04470); anthranilate synthase component II: ACM0P6_04465. Alternatively: Chorismate + L-Glutamine <=> Anthranilate + Pyruvate + L-Glutamate (R00986, EC 4.1.3.27). Catalysed by anthranilate synthase component I: trpE; anthranilate synthase component II: ACM0P6_04465.
(2) Anthranilate <=> N-(5-Phospho-D-ribosyl)anthranilate. N-(5-Phospho-D-ribosyl)anthranilate + Diphosphate <=> Anthranilate + 5-Phospho-alpha-D-ribose 1-diphosphate (R01073, EC 2.4.2.18). Catalysed by anthranilate phosphoribosyltransferase: trpD (ACM0P6_04460).
(3) N-(5-Phospho-D-ribosyl)anthranilate <=> 1-(2-Carboxyphenylamino)-1-deoxy-D-ribulose 5-phosphate (R03509, EC 5.3.1.24). Catalysed by phosphoribosylanthranilate isomerase: ACM0P6_10000.
(4) 1-(2-Carboxyphenylamino)-1-deoxy-D-ribulose 5-phosphate <=> Indoleglycerol phosphate. 1-(2-Carboxyphenylamino)-1-deoxy-D-ribulose 5-phosphate <=> Indoleglycerol phosphate + CO2 + H2O (R03508, EC 4.1.1.48). Catalysed by indole-3-glycerol phosphate synthase: trpC (ACM0P6_04455).
(5) Indoleglycerol phosphate <=> L-Tryptophan. L-Serine + Indoleglycerol phosphate <=> L-Tryptophan + D-Glyceraldehyde 3-phosphate + H2O (R02722, EC 4.2.1.20). Catalysed by tryptophan synthase alpha chain: trpA (ACM0P6_09785); tryptophan synthase beta chain: trpB (ACM0P6_09790).

Phenylalanine biosynthesis, chorismate => phenylpyruvate => phenylalanine (module M00024, partly present)
(1) Chorismate <=> Prephenate (R01715, EC 5.4.99.5). Catalysed by chorismate mutase: ACM0P6_03900.
(2) Prephenate => Phenylpyruvate. Prephenate <=> Phenylpyruvate + H2O + CO2 (R01373, EC 4.2.1.51). Catalysed by prephenate dehydratase: ACM0P6_03195.
(3) Phenylpyruvate <=> L-Phenylalanine. L-Phenylalanine + 2-Oxoglutarate <=> Phenylpyruvate + L-Glutamate (R00694, EC 2.6.1.1, 2.6.1.9). Catalysed by aspartate aminotransferase: ACM0P6_00390, ACM0P6_00655, ACM0P6_05590, ACM0P6_05595; histidinol-phosphate aminotransferase: hisC (ACM0P6_00610), hisC (ACM0P6_10875).

Further reactions
Prephenate <=> 3-(4-Hydroxyphenyl)pyruvate. Prephenate + NAD+ <=> 3-(4-Hydroxyphenyl)pyruvate + CO2 + NADH + H+ (R01728, EC 1.3.1.12). Catalysed by cyclohexadieny/prephenate dehydrogenase: ACM0P6_09300.
3-(4-Hydroxyphenyl)pyruvate <=> L-Tyrosine. L-Tyrosine + 2-Oxoglutarate <=> 3-(4-Hydroxyphenyl)pyruvate + L-Glutamate (R00734, EC 2.6.1.1, 2.6.1.9). Catalysed by aspartate aminotransferase: ACM0P6_00390, ACM0P6_00655, ACM0P6_05590, ACM0P6_05595; histidinol-phosphate aminotransferase: hisC.
L-Arogenate => L-Tyrosine. L-Arogenate + NAD+ <=> L-Tyrosine + CO2 + NADH + H+ (R00732, EC 1.3.1.43). Catalysed by cyclohexadieny/prephenate dehydrogenase: ACM0P6_09300.
L-Arogenate => L-Phenylalanine. L-Arogenate <=> L-Phenylalanine + H2O + CO2 (R00691, EC 4.2.1.51). Catalysed by prephenate dehydratase: ACM0P6_03195.
Indoleglycerol phosphate <=> Indole. Indoleglycerol phosphate <=> Indole + D-Glyceraldehyde 3-phosphate (R02340, EC 4.2.1.20). Catalysed by tryptophan synthase alpha chain: trpA; tryptophan synthase beta chain: trpB.
Indole => L-Tryptophan. L-Serine + Indole <=> L-Tryptophan + H2O (R00674, EC 4.2.1.20). Catalysed by tryptophan synthase alpha chain: trpA; tryptophan synthase beta chain: trpB.

Modules complete in this genome
Shikimate pathway, phosphoenolpyruvate + erythrose-4P => chorismate (M00022)
Tryptophan biosynthesis, chorismate => tryptophan (M00023)
